A KEGG organism pathway
Organism: Aeromonas jandaei (Prokaryotes > Bacteria > other Gammaproteobacteria > Aeromonas)
The steps and any description are KEGG's general ones. This genome's genes are matched to them by orthology.
Only part of this genome's gene assignments is listed here.

Reactions:
* 2-Oxo-2,3-dihydrofuran-5-acetate => 3-Oxoadipate. 2-Oxo-2,3-dihydrofuran-5-acetate + H2O <=> 3-Oxoadipate (R02991, EC 3.1.1.24). Catalysed by 3-oxoadipate enol-lactonase: I6H43_17995.
* Cyclohexane-1-carboxylate => trans-4-Hydroxycyclohexanecarboxylate. Cyclohexane-1-carboxylate + 2 Reduced ferredoxin + Oxygen + 2 H+ <=> trans-4-Hydroxycyclohexanecarboxylate + 2 Oxidized ferredoxin + H2O (R13327, EC 1.14.15.40). Catalysed by ferredoxin, 2Fe-2S: fdx (I6H43_19545).
* 3-Oxoadipyl-CoA => Succinyl-CoA + Acetyl-CoA. Succinyl-CoA + Acetyl-CoA <=> CoA + 3-Oxoadipyl-CoA (R00829, EC 2.3.1.16). Catalysed by acetyl-CoA acyltransferase: fadA (I6H43_10200), fadI (I6H43_20905).
* 3-Hydroxypimeloyl-CoA => 3-Oxopimeloyl-CoA. 3-Hydroxypimeloyl-CoA + NAD+ <=> 3-Oxopimeloyl-CoA + NADH + H+ (R05305, EC 1.1.1.35). Catalysed by 3-hydroxyacyl-CoA dehydrogenase / enoyl-CoA hydratase / 3-hydroxybutyryl-CoA epimerase: fadJ (I6H43_20910); 3-hydroxyacyl-CoA dehydrogenase / enoyl-CoA hydratase / 3-hydroxybutyryl-CoA epimerase / enoyl-CoA isomerase: fadB (I6H43_10195).
* 3-Oxopimeloyl-CoA => Glutaryl-CoA. 3-Oxopimeloyl-CoA + CoA <=> Glutaryl-CoA + Acetyl-CoA (R05586, EC 2.3.1.16). Catalysed by acetyl-CoA acyltransferase: fadA, fadI.
* Crotonoyl-CoA => (S)-3-Hydroxybutanoyl-CoA. (S)-3-Hydroxybutanoyl-CoA <=> Crotonoyl-CoA + H2O (R03026, EC 4.2.1.17). Catalysed by 3-hydroxyacyl-CoA dehydrogenase / enoyl-CoA hydratase / 3-hydroxybutyryl-CoA epimerase: fadJ; 3-hydroxyacyl-CoA dehydrogenase / enoyl-CoA hydratase / 3-hydroxybutyryl-CoA epimerase / enoyl-CoA isomerase: fadB.
* Acetoacetyl-CoA => Acetyl-CoA. 2 Acetyl-CoA <=> CoA + Acetoacetyl-CoA (R00238, EC 2.3.1.16, 2.3.1.9). Catalysed by acetyl-CoA C-acetyltransferase: I6H43_20845; acetyl-CoA acyltransferase: fadA, fadI.

Name of this pathway: Benzoate degradation - Aeromonas jandaei
KEGG pathway ajd00362
Class: Metabolism > Xenobiotics biodegradation and metabolism
